A pathway in Sus scrofa.

How the pathway is wired (the order is not curated; it follows the arrows of the diagram):
1. Long Chain Fatty Acid -> Long chain Acyl-CoA (catalysed by (ACSL4, ACSL1, ACSF2, ACSL3))
2. Long chain Acyl-CoA -> Long chain acyl-carnitine (catalysed by CPT1A)
3. Long chain acyl-carnitine -> Long chain acyl-carnitine (catalysed by SLC25A20; dashed line)
4. Long chain acyl-carnitine -> Long chain Acyl-CoA (catalysed by CPT2)
5. Long chain Acyl-CoA -> 2,4 Dienoyl-CoA (catalysed by (ACADS, ACADL, ACADM, ACADVL))
6. Long chain Acyl-CoA -> trans-D2-Enoyl-CoA (catalysed by (ACADS, ACADL, ACADM, ACADVL))
7. 2,4 Dienoyl-CoA -> cis-D3-Enoyl-CoA (catalysed by PECR)
8. cis-D3-Enoyl-CoA -> trans-D2-Enoyl-CoA (catalysed by DCI)
9. trans-D2-Enoyl-CoA -> 3-L-Hydroxyacyl-CoA (catalysed by EHHADH)
10. 3-L-Hydroxyacyl-CoA -> 3-Ketoacyl-CoA (catalysed by (HADHA, HADH))
11. 3-Ketoacyl-CoA -> Acyl-CoA (n-2) + Acetyl-CoA (catalysed by SCP2)
12. Acyl-CoA (n-2) -> Long chain Acyl-CoA

Members (16): ACSL4, SCP2, CPT2, EHHADH, ACSL1, ACADS, HADHA, CPT1A, ACSF2, ACSL3, ACADL, ACADM, ACADVL, HADH, SLC25A20, PECR

Compounds: Long chain Acyl-CoA, 3-Ketoacyl-CoA, cis-D3-Enoyl-CoA, Long chain acyl-carnitine, Acetyl-CoA, 3-L-Hydroxyacyl-CoA, Long Chain Fatty Acid, trans-D2-Enoyl-CoA, Acyl-CoA (n-2), 2,4 Dienoyl-CoA

Pathway name: Mitochondrial long chain fatty acid beta-oxidation
Organism: Sus scrofa. WikiPathways WP368.
This pathway was inferred from Homo sapiens pathway WP368.gpml (WP368_r142035) with a 88.0% conversion rate.
Classified as: fatty acid beta degradation pathway; classic metabolic pathway

Pathway describing the mitochondrial long chain fatty acid beta-oxidation.

Proteins on this pathway have targeted assays available via the CPTAC Assay Portal.

Diagram labels: cytosol; mitochondrial matrix; Acyl-CoA dehydrogenases:; unsaturated; saturated
Notes on components:
- HADHA: similiar to: ECHA RAT